Protoheme biosynthesis in Micromonospora nigra

Class: Porphyrin-containing compound metabolism. Proteins placed by automatic annotation (unreviewed entries).

Member: coproporphyrinogen III oxidase (coproporphyrin-forming) (EC 1.3.3.15). Genes: GA0070616_4232 (A0A1C6SP02)
  coproporphyrinogen III + 3 O2 = coproporphyrin III + 3 H2O2 [RHEA:43436]
Member: coproporphyrin ferrochelatase (EC 4.99.1.9). Genes: cpfC (GA0070616_0709, A0A1C6RDZ8)
  Fe-coproporphyrin III + 2 H(+) = coproporphyrin III + Fe(2+) [RHEA:49572]
